L-histidine degradation into L-glutamate in Opisthocomus hoazin

Class: Amino-acid degradation. Proteins placed by automatic annotation (unreviewed entries).

Sub-pathway: N-formimidoyl-L-glutamate from L-histidine
Step 1 of 3: histidine ammonia-lyase (EC 4.3.1.3). Genes: N306_04236 (A0A091WIY8)
  L-histidine = trans-urocanate + NH4(+) [RHEA:21232]
Step 3 of 3: imidazolonepropionase (EC 3.5.2.7). Genes: N306_04235 (A0A091WHQ4)
  4-imidazolone-5-propanoate + H2O = N-formimidoyl-L-glutamate [RHEA:23660]
